Organism: Theobroma cacao

Inferred computationally, by protein orthology, from the curated rice pathway; names of forms and residue numbers follow that pathway's proteins.

Steps:

(1) thiosulfate+hydrogen cyanide->sulfite+thiocyanate
Inputs: HCN + thiosulfate
Outputs: H2SO3 + thiocyanate
Takes place in: cytosol
Catalyst: TCM_033387, thiosulfate-cyanide sulfurtransferase activity (EC 2.8.1.1)
Where:
  HCN = hydrogen cyanide
  H2SO3 = sulfurous acid

Participating genes (1): TCM_033387

These steps make up the pathway: Thiosulfate disproportionation III (rhodanese)
Plant Reactome R-TCA-1119581; GO: sulfur compound metabolic process (GO:0006790)

Parent pathway: Inorganic nutrients metabolism